A KEGG organism pathway
Organism: Hordeum vulgare subsp. vulgare (domesticated barley) (Eukaryotes > Plants > Monocots > Grass family)
Genes are placed on KEGG's reference pathway by orthology. The organism may not use every step.

[Reaction sequence 1]
(1) Pyruvate + Thiamin diphosphate => 2-(alpha-Hydroxyethyl)thiamine diphosphate. Pyruvate + Thiamin diphosphate <=> 2-(alpha-Hydroxyethyl)thiamine diphosphate + CO2 (R00014, EC 1.2.4.1). Catalysed by pyruvate dehydrogenase E1 component subunit alpha: 123401669, 123410608, 123431483; pyruvate dehydrogenase E1 component subunit beta: 123395946, 123399816, 123409985, 123452111.
(2) 2-(alpha-Hydroxyethyl)thiamine diphosphate + Enzyme N6-(lipoyl)lysine <=> [Dihydrolipoyllysine-residue acetyltransferase] S-acetyldihydrolipoyllysine + Thiamin diphosphate (R03270, EC 1.2.4.1). Catalysed by pyruvate dehydrogenase E1 component subunit alpha: 123401669, 123410608, 123431483; pyruvate dehydrogenase E1 component subunit beta: 123395946, 123399816, 123409985, 123452111.
(3) [Dihydrolipoyllysine-residue acetyltransferase] S-acetyldihydrolipoyllysine => Acetyl-CoA + Enzyme N6-(dihydrolipoyl)lysine. Acetyl-CoA + Enzyme N6-(dihydrolipoyl)lysine <=> CoA + [Dihydrolipoyllysine-residue acetyltransferase] S-acetyldihydrolipoyllysine (R02569, EC 2.3.1.12). Catalysed by pyruvate dehydrogenase E2 component (dihydrolipoyllysine-residue acetyltransferase): 123395294, 123397799, 123404819, 123407015, 123407908, 123453025.
Alternative to steps 1-3: Pyruvate => Acetyl-CoA. Pyruvate + CoA + NAD+ <=> Acetyl-CoA + CO2 + NADH + H+ (R00209, EC 1.2.1.104). Catalysed by pyruvate dehydrogenase E1 component subunit alpha: 123401669, 123410608, 123431483; pyruvate dehydrogenase E1 component subunit beta: 123395946, 123399816, 123409985, 123452111; dihydrolipoyl dehydrogenase: 123409249, 123426077, 123426241; pyruvate dehydrogenase E2 component (dihydrolipoyllysine-residue acetyltransferase): 123395294, 123397799, 123404819, 123407015, 123407908, 123453025.
(4) Enzyme N6-(dihydrolipoyl)lysine <=> Enzyme N6-(lipoyl)lysine. Enzyme N6-(dihydrolipoyl)lysine + NAD+ <=> Enzyme N6-(lipoyl)lysine + NADH + H+ (R07618, EC 1.8.1.4). Catalysed by dihydrolipoyl dehydrogenase: 123409249, 123426077, 123426241.

[Reaction sequence 2]
(1) Octanoyl-[acp] => [Lipoyl-carrier protein E2]-N6-octanoyl-L-lysine. Octanoyl-[acp] + Lipoyl-carrier protein E2 <=> [Lipoyl-carrier protein E2]-N6-octanoyl-L-lysine + Acyl-carrier protein (R12427, EC 2.3.1.181). Catalysed by lipoyl(octanoyl) transferase: 123396497.
(2) [Lipoyl-carrier protein E2]-N6-octanoyl-L-lysine => Enzyme N6-(dihydrolipoyl)lysine. [Lipoyl-carrier protein E2]-N6-octanoyl-L-lysine + [Fe-S] cluster scaffold protein carrying a [4Fe-4S]2+ cluster + 2 S-Adenosyl-L-methionine + 2 Reduced [2Fe-2S] ferredoxin + 8 H+ <=> Enzyme N6-(dihydrolipoyl)lysine + [Fe-S] cluster scaffold protein + 2 Hydrogen sulfide + 4 Fe2+ + 2 L-Methionine + 2 5'-Deoxyadenosine + 2 Oxidized [2Fe-2S] ferredoxin (R12423, EC 2.8.1.8). Catalysed by lipoyl synthase: 123401300, 123426889, 123444514.
(3) From the substrate of step 1: Octanoyl-[acp] => [Glycine cleavage system H]-N6-octanoyl-L-lysine. Octanoyl-[acp] + Glycine cleavage system H <=> [Glycine cleavage system H]-N6-octanoyl-L-lysine + Acyl-carrier protein (R12428, EC 2.3.1.181). Catalysed by lipoyl(octanoyl) transferase: 123396497; lipoyl(octanoyl) transferase 2: 123448769.
(4) [Glycine cleavage system H]-N6-octanoyl-L-lysine => Dihydrolipoylprotein. [Glycine cleavage system H]-N6-octanoyl-L-lysine + [Fe-S] cluster scaffold protein carrying a [4Fe-4S]2+ cluster + 2 S-Adenosyl-L-methionine + 2 Reduced [2Fe-2S] ferredoxin + 8 H+ <=> Dihydrolipoylprotein + [Fe-S] cluster scaffold protein + 2 Hydrogen sulfide + 4 Fe2+ + 2 L-Methionine + 2 5'-Deoxyadenosine + 2 Oxidized [2Fe-2S] ferredoxin (R12424, EC 2.8.1.8). Catalysed by lipoyl synthase: 123401300, 123426889, 123444514.

[Reaction sequence 3]
(1) Glycine + Lipoylprotein <=> [Protein]-S8-aminomethyldihydrolipoyllysine + CO2 (R03425, EC 1.4.4.2). Catalysed by glycine cleavage system P protein (glycine dehydrogenase): 123444252.
(2) [Protein]-S8-aminomethyldihydrolipoyllysine + Tetrahydrofolate <=> Dihydrolipoylprotein + 5,10-Methylenetetrahydrofolate + Ammonia (R04125, EC 2.1.2.10). Catalysed by glycine cleavage system T protein (aminomethyltransferase): 123427785.
(3) Dihydrolipoylprotein <=> Lipoylprotein. Dihydrolipoylprotein + NAD+ <=> Lipoylprotein + NADH + H+ (R03815, EC 1.8.1.4). Catalysed by dihydrolipoyl dehydrogenase: 123409249, 123426077, 123426241.
(4) From the substrate of step 2: Glycine + Tetrahydrofolate => Ammonia + 5,10-Methylenetetrahydrofolate. Glycine + Tetrahydrofolate + NAD+ <=> 5,10-Methylenetetrahydrofolate + Ammonia + CO2 + NADH + H+ (R01221, EC 1.4.1.27). Catalysed by glycine cleavage system P protein (glycine dehydrogenase): 123444252; dihydrolipoyl dehydrogenase: 123409249, 123426077, 123426241; glycine cleavage system T protein (aminomethyltransferase): 123427785; glycine cleavage system H protein: 123401106, 123403997.

[Further reactions]
Links Enzyme N6-(dihydrolipoyl)lysine + 2-Methylpropanoyl-CoA and [Dihydrolipoyllysine-residue (2-methylpropanoyl)transferase] S-(2-methylpropanoyl)dihydrolipoyllysine. 2-Methylpropanoyl-CoA + Enzyme N6-(dihydrolipoyl)lysine <=> CoA + [Dihydrolipoyllysine-residue (2-methylpropanoyl)transferase] S-(2-methylpropanoyl)dihydrolipoyllysine (R02662, EC 2.3.1.168). Catalysed by 2-oxoisovalerate dehydrogenase E2 component (dihydrolipoyl transacylase): 123424557.
Links Enzyme N6-(dihydrolipoyl)lysine + (S)-2-Methylbutanoyl-CoA and [Dihydrolipoyllysine-residue (2-methylpropanoyl)transferase] S-(2-methylbutanoyl)dihydrolipoyllysine. (S)-2-Methylbutanoyl-CoA + Enzyme N6-(dihydrolipoyl)lysine <=> CoA + [Dihydrolipoyllysine-residue (2-methylpropanoyl)transferase] S-(2-methylbutanoyl)dihydrolipoyllysine (R03174, EC 2.3.1.168). Catalysed by 2-oxoisovalerate dehydrogenase E2 component (dihydrolipoyl transacylase): 123424557.
Links Enzyme N6-(dihydrolipoyl)lysine + 3-Methylbutanoyl-CoA and [Dihydrolipoyllysine-residue (2-methylpropanoyl)transferase] S-(3-methylbutanoyl)dihydrolipoyllysine. 3-Methylbutanoyl-CoA + Enzyme N6-(dihydrolipoyl)lysine <=> CoA + [Dihydrolipoyllysine-residue (2-methylpropanoyl)transferase] S-(3-methylbutanoyl)dihydrolipoyllysine (R04097, EC 2.3.1.168). Catalysed by 2-oxoisovalerate dehydrogenase E2 component (dihydrolipoyl transacylase): 123424557.
2-Oxoglutarate + Thiamin diphosphate => 3-Carboxy-1-hydroxypropyl-ThPP. 2-Oxoglutarate + Thiamin diphosphate <=> 3-Carboxy-1-hydroxypropyl-ThPP + CO2 (R00621, EC 1.2.4.2). Catalysed by 2-oxoglutarate dehydrogenase E1 component: 123424572, 123426549.
3-Carboxy-1-hydroxypropyl-ThPP + Enzyme N6-(lipoyl)lysine <=> [Dihydrolipoyllysine-residue succinyltransferase] S-succinyldihydrolipoyllysine + Thiamin diphosphate (R03316, EC 1.2.4.2). Catalysed by 2-oxoglutarate dehydrogenase E1 component: 123424572, 123426549.
Links Thiamin diphosphate + 3-Methyl-2-oxobutanoic acid and 2-Methyl-1-hydroxypropyl-ThPP. 3-Methyl-2-oxobutanoic acid + Thiamin diphosphate <=> 2-Methyl-1-hydroxypropyl-ThPP + CO2 (R07599, EC 1.2.4.4). Catalysed by 2-oxoisovalerate dehydrogenase E1 component subunit alpha: 123395411; 2-oxoisovalerate dehydrogenase E1 component subunit beta: 123397335, 123404000, 123405027.
Links 2-Methyl-1-hydroxypropyl-ThPP + Enzyme N6-(lipoyl)lysine and Thiamin diphosphate + [Dihydrolipoyllysine-residue (2-methylpropanoyl)transferase] S-(2-methylpropanoyl)dihydrolipoyllysine. 2-Methyl-1-hydroxypropyl-ThPP + Enzyme N6-(lipoyl)lysine <=> [Dihydrolipoyllysine-residue (2-methylpropanoyl)transferase] S-(2-methylpropanoyl)dihydrolipoyllysine + Thiamin diphosphate (R07600, EC 1.2.4.4). Catalysed by 2-oxoisovalerate dehydrogenase E1 component subunit alpha: 123395411; 2-oxoisovalerate dehydrogenase E1 component subunit beta: 123397335, 123404000, 123405027.
Links Thiamin diphosphate + 4-Methyl-2-oxopentanoate and 3-Methyl-1-hydroxybutyl-ThPP. 4-Methyl-2-oxopentanoate + Thiamin diphosphate <=> 3-Methyl-1-hydroxybutyl-ThPP + CO2 (R07601, EC 1.2.4.4). Catalysed by 2-oxoisovalerate dehydrogenase E1 component subunit alpha: 123395411; 2-oxoisovalerate dehydrogenase E1 component subunit beta: 123397335, 123404000, 123405027.
Links 3-Methyl-1-hydroxybutyl-ThPP + Enzyme N6-(lipoyl)lysine and Thiamin diphosphate + [Dihydrolipoyllysine-residue (2-methylpropanoyl)transferase] S-(3-methylbutanoyl)dihydrolipoyllysine. 3-Methyl-1-hydroxybutyl-ThPP + Enzyme N6-(lipoyl)lysine <=> [Dihydrolipoyllysine-residue (2-methylpropanoyl)transferase] S-(3-methylbutanoyl)dihydrolipoyllysine + Thiamin diphosphate (R07602, EC 1.2.4.4). Catalysed by 2-oxoisovalerate dehydrogenase E1 component subunit alpha: 123395411; 2-oxoisovalerate dehydrogenase E1 component subunit beta: 123397335, 123404000, 123405027.
Links Thiamin diphosphate + (S)-3-Methyl-2-oxopentanoic acid and 2-Methyl-1-hydroxybutyl-ThPP. (S)-3-Methyl-2-oxopentanoic acid + Thiamin diphosphate <=> 2-Methyl-1-hydroxybutyl-ThPP + CO2 (R07603, EC 1.2.4.4). Catalysed by 2-oxoisovalerate dehydrogenase E1 component subunit alpha: 123395411; 2-oxoisovalerate dehydrogenase E1 component subunit beta: 123397335, 123404000, 123405027.
Links 2-Methyl-1-hydroxybutyl-ThPP + Enzyme N6-(lipoyl)lysine and Thiamin diphosphate + [Dihydrolipoyllysine-residue (2-methylpropanoyl)transferase] S-(2-methylbutanoyl)dihydrolipoyllysine. 2-Methyl-1-hydroxybutyl-ThPP + Enzyme N6-(lipoyl)lysine <=> [Dihydrolipoyllysine-residue (2-methylpropanoyl)transferase] S-(2-methylbutanoyl)dihydrolipoyllysine + Thiamin diphosphate (R07604, EC 1.2.4.4). Catalysed by 2-oxoisovalerate dehydrogenase E1 component subunit alpha: 123395411; 2-oxoisovalerate dehydrogenase E1 component subunit beta: 123397335, 123404000, 123405027.
[Dihydrolipoyllysine-residue succinyltransferase] S-glutaryldihydrolipoyllysine => Enzyme N6-(dihydrolipoyl)lysine + Glutaryl-CoA. Glutaryl-CoA + Enzyme N6-(dihydrolipoyl)lysine <=> CoA + [Dihydrolipoyllysine-residue succinyltransferase] S-glutaryldihydrolipoyllysine (R02571, EC 2.3.1.61). Catalysed by 2-oxoglutarate dehydrogenase E2 component (dihydrolipoamide succinyltransferase): 123424427, 123447739.
[Dihydrolipoyllysine-residue succinyltransferase] S-succinyldihydrolipoyllysine => Succinyl-CoA + Enzyme N6-(dihydrolipoyl)lysine. Succinyl-CoA + Enzyme N6-(dihydrolipoyl)lysine <=> CoA + [Dihydrolipoyllysine-residue succinyltransferase] S-succinyldihydrolipoyllysine (R02570, EC 2.3.1.61). Catalysed by 2-oxoglutarate dehydrogenase E2 component (dihydrolipoamide succinyltransferase): 123424427, 123447739.

[Compounds on the reference map, across all species]
CO2; Ammonia; Pyruvate; Acetyl-CoA; 2-Oxoglutarate; Glycine; Thiamin diphosphate; Succinyl-CoA; Tetrahydrofolate; 3-Methyl-2-oxobutanoic acid; 5,10-Methylenetetrahydrofolate; 4-Methyl-2-oxopentanoate; 2-Oxoadipate; Glutaryl-CoA; 2-Methylpropanoyl-CoA; (S)-3-Methyl-2-oxopentanoic acid; [Protein]-S8-aminomethyldihydrolipoyllysine; Octanoyl-CoA; Lipoylprotein; Dihydrolipoate; 3-Methylbutanoyl-CoA; Dihydrolipoylprotein; 2-(alpha-Hydroxyethyl)thiamine diphosphate; 3-Carboxy-1-hydroxypropyl-ThPP; Octanoyl-[acp]; [Dihydrolipoyllysine-residue succinyltransferase] S-glutaryldihydrolipoyllysine; Octanoic acid; Enzyme N6-(lipoyl)lysine; Enzyme N6-(dihydrolipoyl)lysine; 3-Methyl-1-hydroxybutyl-ThPP; [Dihydrolipoyllysine-residue (2-methylpropanoyl)transferase] S-(3-methylbutanoyl)dihydrolipoyllysine; 2-Methyl-1-hydroxypropyl-ThPP; [Dihydrolipoyllysine-residue (2-methylpropanoyl)transferase] S-(2-methylpropanoyl)dihydrolipoyllysine; 2-Methyl-1-hydroxybutyl-ThPP; [Dihydrolipoyllysine-residue (2-methylpropanoyl)transferase] S-(2-methylbutanoyl)dihydrolipoyllysine; (S)-2-Methylbutanoyl-CoA; Lipoyl-AMP; (R)-Lipoate; [Dihydrolipoyllysine-residue succinyltransferase] S-succinyldihydrolipoyllysine; [Dihydrolipoyllysine-residue acetyltransferase] S-acetyldihydrolipoyllysine; [Glycine cleavage system H]-N6-octanoyl-L-lysine; [Lipoyl-carrier protein E2]-N6-octanoyl-L-lysine; Dihydrolipoyl-AMP; 4-Carboxy-1-hydroxybutyryl-ThPP

The pathway described above: Lipoic acid metabolism - Hordeum vulgare subsp. vulgare (domesticated barley)
KEGG pathway hvg00785
Class: Metabolism > Metabolism of cofactors and vitamins

[Modules complete in this genome]
Glycine cleavage system (M00621)
Pyruvate oxidation, pyruvate => acetyl-CoA (M00307)
Lipoic acid biosynthesis, plants and bacteria, octanoyl-ACP => dihydrolipoyl-E2/H (M00881)
Lipoic acid biosynthesis, eukaryotes, octanoyl-ACP => dihydrolipoyl-H (M00882)

[Related pathways]
Citrate cycle (TCA cycle); Fatty acid biosynthesis; Glycine, serine and threonine metabolism; Valine, leucine and isoleucine degradation; Lysine degradation; Pyruvate metabolism
